Vitamin B12 metabolism in Lachnospiraceae nov ERR1022478
Subsystem of AGORA2 Lachnospiraceae nov ERR1022478, a genome-scale metabolic model of Lachnospiraceae nov ERR1022478, version 2.01. It holds 30 reactions and 16 genes.
Reactions are grouped by the subsystem they have in other AGORA2 strains.

reaction | equation | compartment | EC | gene rule | PMID
Cobinamide adenyltransferase | ATP + Cobinamide + proton <=> Adenosyl cobinamide + triphosphate(5-) | cytoplasm | 2.5.1.17 | ERR1022478.contigs.RAST.CDS.2018 | -
adenosylcobinamide amidohydrolase | adenosyl-cobyric acid + 1-Aminopropan-2-ol <=> Adenosyl cobinamide + Water | cytoplasm | 3.5.1.90 | ERR1022478.contigs.RAST.CDS.1117 | -
Adenosyl cobinamide kinase | Adenosyl cobinamide + ATP => Adenosyl cobinamide phosphate + ADP + proton | cytoplasm | 2.7.1.156 | ERR1022478.contigs.RAST.CDS.2986 | -
Adenosyl cobinamide phosphate guanyltransferase | Adenosyl cobinamide phosphate + GTP + proton => Adenosine-GDP-cobinamide + Diphosphate | cytoplasm | 2.7.1.156 | ERR1022478.contigs.RAST.CDS.2986 | -
Adenosylcobalamin 5-phosphate synthase | Adenosine-GDP-cobinamide + N1-(alpha-D-ribosyl)-5,6-dimethylbenzimidazole => Adenosylcobalamin + GMP + proton | cytoplasm | 3.1.3.73 | ERR1022478.contigs.RAST.CDS.1249 | -
Adenosyl cobinamide kinase (GTP) | Adenosyl cobinamide + GTP => Adenosyl cobinamide phosphate + GDP + proton | cytoplasm | 2.7.1.156 | ERR1022478.contigs.RAST.CDS.2986 | -
NADH cobIIalamin oxidoreductase | 2 Cob(I)alamin + proton + Nicotinamide adenine dinucleotide <=> 2 Cob(II)alamin + Nicotinamide adenine dinucleotide - reduced | cytoplasm | 1.16.1.4 | ERR1022478.contigs.RAST.CDS.785 | -
precorrin-6A reductase | cobalt-precorrin 6 + proton + Nicotinamide adenine dinucleotide phosphate - reduced => cobalt-dihydro-precorrin 6 + Nicotinamide adenine dinucleotide phosphate | cytoplasm | 1.3.1.54 | ERR1022478.contigs.RAST.CDS.1256 | -
precorrin-6Y C5,15-methyltransferase (decarboxylating) | 2 S-Adenosyl-L-methionine + cobalt-dihydro-precorrin 6 => 2 S-Adenosyl-L-homocysteine + Carbon dioxide + cobalt-precorrin 8 + proton | cytoplasm | 2.1.1.132 | ERR1022478.contigs.RAST.CDS.1253 | -
precorrin-8X methylmutase | cobalt-precorrin 8 <=> Cobyrinate | cytoplasm | 5.4.1.2 | ERR1022478.contigs.RAST.CDS.1251 | -
Oxygen Independent coproporphyrinogen-III oxidase | 2 S-Adenosyl-L-methionine + Coproporphyrinogen III => 2 Carbon dioxide + 2 5-Deoxyadenosine + 2 L-methionine + Protoporphyrinogen IX | cytoplasm | 1.3.99.22 | - | -
cob(I)yrinic acid a,c-diamide adenosyltransferase | ATP + Cob(I)yrinate a,c diamide + proton => Adenosyl cobyrinate diamide + triphosphate(5-) | cytoplasm | 2.5.1.17 | ERR1022478.contigs.RAST.CDS.2018 | -
adenosylcobyric acid synthase (glutamine-hydrolysing) | Adenosyl cobyrinate diamide + 4 ATP + 4 L-glutamine + 4 Water => adenosyl-cobyric acid + 4 ADP + 4 L-glutamate + 4 proton + 4 hydrogenphosphate | cytoplasm | 6.3.5.10 | ERR1022478.contigs.RAST.CDS.1260 | -
adenosylcobinamide-phosphate synthase | adenosyl-cobyric acid + 1-Aminopropan-2-ol + ATP => Adenosyl cobinamide + ADP + proton + hydrogenphosphate | cytoplasm | 6.3.1.10 | ERR1022478.contigs.RAST.CDS.1258 | -
adenosylcobinamide-phosphate synthase | adenosyl-cobyric acid + D-1-Aminopropan-2-ol O-phosphate + ATP => Adenosyl cobinamide phosphate + ADP + proton + hydrogenphosphate | cytoplasm | 6.3.1.10 | ERR1022478.contigs.RAST.CDS.1258 | -
precorrin-3B C17-methyltransferase | S-Adenosyl-L-methionine + Precorrin 3B => S-Adenosyl-L-homocysteine + 3 proton + Precorrin 4 | cytoplasm | 2.1.1.131 | ERR1022478.contigs.RAST.CDS.1247 | -
precorrin-4 C11-methyltransferase | S-Adenosyl-L-methionine + Precorrin 4 => S-Adenosyl-L-homocysteine + proton + Precorrin 5 | cytoplasm | 2.1.1.133 | ERR1022478.contigs.RAST.CDS.1245 | -
precorrin-6A reductase | proton + Nicotinamide adenine dinucleotide phosphate - reduced + Precorrin 6A => Nicotinamide adenine dinucleotide phosphate + Precorrin 6B | cytoplasm | 1.3.1.54 | ERR1022478.contigs.RAST.CDS.1256 | -
precorrin-6Y C5,15-methyltransferase (decarboxylating) | 2 S-Adenosyl-L-methionine + Precorrin 6B => 2 S-Adenosyl-L-homocysteine + Carbon dioxide + 2 proton + Precorrin 8 | cytoplasm | 2.1.1.132 | ERR1022478.contigs.RAST.CDS.1253 or ERR1022478.contigs.RAST.CDS.1253 | -
precorrin-8X methylmutase | proton + Precorrin 8 => Hydrogenobyrinate | cytoplasm | 5.4.1.2 | ERR1022478.contigs.RAST.CDS.1251 | -
alpha-ribazole 5-phosphate phosphatase | N1-(5-Phospho-alpha-D-ribosyl)-5,6-dimethylbenzimidazole + Water => hydrogenphosphate + N1-(alpha-D-ribosyl)-5,6-dimethylbenzimidazole | cytoplasm | 3.1.3.- | ERR1022478.contigs.RAST.CDS.928 | -
threonine-phosphate decarboxylase | proton + L-Threonine O-3-phosphate => D-1-Aminopropan-2-ol O-phosphate + Carbon dioxide | cytoplasm | 4.1.1.81 | ERR1022478.contigs.RAST.CDS.1259 | -
uroporphyrinogen methyltransferase | 2 S-Adenosyl-L-methionine + Uroporphyrinogen III => 2 S-Adenosyl-L-homocysteine + dihydrosirohydrochlorin + proton | cytoplasm | 2.1.1.107 | - | -
precorrin-2 C20-methyltransferase | S-Adenosyl-L-methionine + dihydrosirohydrochlorin => S-Adenosyl-L-homocysteine + proton + Precorrin 3 A | cytoplasm | 2.1.1.130 | ERR1022478.contigs.RAST.CDS.1255 | -
sirohydrochlorin dehydrogenase (NAD) | dihydrosirohydrochlorin + Nicotinamide adenine dinucleotide => proton + Nicotinamide adenine dinucleotide - reduced + sirohydrochlorin | cytoplasm | 1.3.1.76, 2.1.1.107 | - | -
sirohydrochlorin cobaltochelatase, irreversible | Co2+ + sirohydrochlorin => cobalt-precorrin 2 + proton | cytoplasm | 4.99.1.3 | ERR1022478.contigs.RAST.CDS.1254 | -
precorrin-2 C20-methyltransferase | S-Adenosyl-L-methionine + cobalt-precorrin 2 => S-Adenosyl-L-homocysteine + cobalt-precorrin 3 + proton | cytoplasm | 2.1.1.130 | ERR1022478.contigs.RAST.CDS.1255 | -
precorrin-3B C17-methyltransferase | S-Adenosyl-L-methionine + cobalt-precorrin 3 => S-Adenosyl-L-homocysteine + cobalt-precorrin 4 | cytoplasm | 2.1.1.131 | ERR1022478.contigs.RAST.CDS.1247 | -
precorrin-4 C11-methyltransferase | S-Adenosyl-L-methionine + cobalt-precorrin 4 => S-Adenosyl-L-homocysteine + cobalt-precorrin 5 + proton | cytoplasm | 2.1.1.133 | ERR1022478.contigs.RAST.CDS.1245 | -
sirohydrochlorin ferrochelatase | Fe2+ + sirohydrochlorin => 3 proton + Siroheme | cytoplasm | 2.1.1.107, 1.3.1.76, 4.99.1.4 | ERR1022478.contigs.RAST.CDS.1254 | -